One subsystem of EMBL GEMs Porphyromonas bennonis DSM 23058 JCM 16335, a genome-scale metabolic model of Porphyromonas bennonis DSM 23058 JCM 16335: 3 reactions and 1 gene.
The model file names no subsystems; reactions are grouped by the subsystem or pathway that their identifiers have in BiGG, VMH, KEGG or MetaCyc, so a group may be only a fragment of its pathway.

- H2O + Mannotetraose => D-Mannose + Mannotriose (beta-1,4) in the cytosol. Mannase, encoded by WP_018106517.1.
- H2O + Mannotriose (beta-1,4) => D-Mannose + Mannobiose (beta-1,4) in the cytosol. Mannase, encoded by WP_018106517.1.
- H2O + Mannobiose (beta-1,4) => 2 D-Mannose in the cytosol. Mannase, encoded by WP_018106517.1.

Subsystem: Mannan Metabolism